Organism: Palleronia pelagia. Proteins placed by automatic annotation (unreviewed entries).

Sub-pathway: xanthine from guanine
Step 1 of 1: guanine deaminase (EC 3.5.4.3). Genes: SAMN04488011_104262 (A0A1H8GZH4)
  guanine + H2O + H(+) = xanthine + NH4(+) [RHEA:14665]

Pathway: guanine degradation (purine metabolism) in Palleronia pelagia.
